# Photosynthesis > photophosphorylation > photosystem II > photosynthetic acclimation > regulatory acetylation

Organism: Sequoiadendron giganteum
Source: MapMan bin assignment (PLAZA 5.0)

Photosynthesis > photophosphorylation > photosystem II > photosynthetic acclimation > regulatory acetylation > lysine acetyltransferase (NSI) (1):
SEGI_32854

Identifier: 1.1.1.5.2
Parent bin: Photosynthesis > photophosphorylation > photosystem II > photosynthetic acclimation
Child terms with annotated genes: Photosynthesis > photophosphorylation > photosystem II > photosynthetic acclimation > regulatory acetylation > lysine acetyltransferase (NSI) (1)
